Organism: Winogradskyella ouciana. Proteins placed by automatic annotation (unreviewed entries).

Sub-pathway: glutathione from L-cysteine and L-glutamate
Step 2 of 2: glutathione synthase (EC 6.3.2.3). Genes: gshB (F1003_02170, A0A7K1G9K6)
  gamma-L-glutamyl-L-cysteine + glycine + ATP = glutathione + ADP + phosphate + H(+) [RHEA:13557]

Pathway: glutathione biosynthesis (sulfur metabolism) in Winogradskyella ouciana.
